Amino acid metabolism > biosynthesis > glutamate family > histidine > histidinol-phosphate phosphatase
Ceratophyllum demersum, MapMan bin assignment (PLAZA 5.0)

Identifier: 4.1.1.2.8
Parent bin: Amino acid metabolism > biosynthesis > glutamate family > histidine

Genes assigned to this bin (1):
- CDE07G1572
